Protein biosynthesis > ribosome biogenesis > small ribosomal subunit (SSU) > SSU processome > pre-40S ribosomal subunit nuclear assembly > UtpB module > assembly factor (PWP2/UTP1)
Utricularia gibba, MapMan bin assignment (PLAZA 5.0)

Identifier: 17.1.3.2.1.3.5
Parent bin: Protein biosynthesis > ribosome biogenesis > small ribosomal subunit (SSU) > SSU processome > pre-40S ribosomal subunit nuclear assembly > UtpB module

Genes assigned to this bin (1):
- unitig_0.g1125
